Organism: Schrenkiella parvula
Source: MapMan bin assignment (PLAZA 5.0)

Genes assigned to this bin (2):
- Sp1g34090
- Sp2g07660

MapMan bin: RNA processing > messenger ribonucleoparticle (mRNP) export > TREX/THO mRNP trafficking complex > THO subcomplex > component THOC5
Identifier: 16.10.1.1.4
Parent bin: RNA processing > messenger ribonucleoparticle (mRNP) export > TREX/THO mRNP trafficking complex > THO subcomplex
